Mucin type O-glycan biosynthesis - Heterocephalus glaber (naked mole-rat)
KEGG pathway hgl00512
Organism: Heterocephalus glaber (naked mole-rat) (Eukaryotes > Animals > Mammals > Rodents)
Projected from a reference pathway through KEGG orthologs, so not all of it need apply to this organism.
Class: Metabolism > Glycan biosynthesis and metabolism

O-glycans are a class of glycans that modify serine or threonine residues of proteins. Biosynthesis of O-glycans starts from the transfer of N-acetylgalactosamine (GalNAc) to serine or threonine. The first GalNAc may be extended with sugars including galactose, N-acetylglucosamine, fucose, or sialic acid, but not mannose, glucose, or xylose. Depending on the sugars added, there are four common O-glycan core structures, cores 1 through 4, and an additional four, cores 5 though 8. Mucins are highly O-glycosylated glycoproteins ubiquitous in mucous secretions on cell surfaces and in body fluids. Mucin O-glycans can be branched, and many sugars or groups of sugars are antigenic. Important modifications of mucin O-glycans include O-acetylation of sialic acid and O-sulfation of galactose and N-acetylglucosamine.

O-glycan biosynthesis, mucin type core (module M00056, complete in this genome):
1) [Protein]-L-serine + UDP-N-acetyl-D-galactosamine => Tn antigen. UDP-N-acetyl-D-galactosamine + [Protein]-L-serine <=> UDP + Tn antigen (R05907, EC 2.4.1.41). Catalysed by polypeptide N-acetylgalactosaminyltransferase: Galnt17 (101716902), Galnt9 (101719568), Galnt5 (101714551), Galnt13 (101719996), Galnt10 (101722354), Galnt16 (101709424), Galnt14 (101706922), 101717480, Galnt4 (106009396), Galnt18 (101710822), Galnt7 (101709032), Galntl6 (101708443), Galnt1 (101709888), Galnt2 (101718473), Galnt15 (101720162), Galnt3 (101710129), Galnt11 (101721666), Galntl5 (101699282), Galnt12 (101718774), Galnt6 (101714462), Galnt8 (101714390).
2) Tn antigen => Thomsen-Friedenreich antigen. UDP-D-galactose + Tn antigen <=> UDP + Thomsen-Friedenreich antigen (R05908, EC 2.4.1.122). Catalysed by glycoprotein-N-acetylgalactosamine 3-beta-galactosyltransferase: C1galt1 (101704643); C1GALT1-specific chaperone 1: C1galt1c1l (101721187), C1galt1c1 (101713150).
3) Thomsen-Friedenreich antigen => (Gal)1 (GalNAc)1 (GlcNAc)1 (Ser/Thr)1. UDP-N-acetyl-D-glucosamine + Thomsen-Friedenreich antigen <=> UDP + G00025 (R05912, EC 2.4.1.102). Catalysed by beta-1,3-galactosyl-O-glycosyl-glycoprotein beta-1,6-N-acetylglucosaminyltransferase: Gcnt1 (101713056); N-acetylglucosaminyltransferase 3, mucin type: Gcnt3 (101725838); beta-1,6-N-acetylglucosaminyltransferase 4: Gcnt4 (101713732), 101724571.
4) From the product of step 1: Tn antigen => (GalNAc)1 (GlcNAc)1 (Ser/Thr)1. UDP-N-acetyl-D-glucosamine + Tn antigen <=> UDP + G00028 (R05909, EC 2.4.1.147). Catalysed by acetylgalactosaminyl-O-glycosyl-glycoprotein beta-1,3-N-acetylglucosaminyltransferase: B3gnt6 (101709961).
5) (GalNAc)1 (GlcNAc)1 (Ser/Thr)1 => (GalNAc)1 (GlcNAc)2 (Ser/Thr)1. UDP-N-acetyl-D-glucosamine + G00028 <=> UDP + G00029 (R05915, EC 2.4.1.148). Catalysed by N-acetylglucosaminyltransferase 3, mucin type: Gcnt3.
6) From the product of step 1: Tn antigen => (GalNAc)1 (GlcNAc)1 (Ser/Thr)1. UDP-N-acetyl-D-glucosamine + Tn antigen <=> UDP + G00031 (R05910, EC 2.4.1.102). Catalysed by beta-1,3-galactosyl-O-glycosyl-glycoprotein beta-1,6-N-acetylglucosaminyltransferase: Gcnt1.

Further reactions:
- Tn antigen => Sialyl-Tn antigen. CMP-N-acetylneuraminate + Tn antigen <=> CMP + Sialyl-Tn antigen (R05911, EC 2.4.3.3). Catalysed by alpha-N-acetylgalactosaminide alpha-2,6-sialyltransferase (sialyltransferase 7A): St6galnac1 (101716443).
- Thomsen-Friedenreich antigen => Sialyl T antigen. CMP-N-acetylneuraminate + Thomsen-Friedenreich antigen <=> CMP + Sialyl T antigen (R05913, EC 2.4.3.4). Catalysed by beta-galactoside alpha-2,3-sialyltransferase (sialyltransferase 4A): St3gal1 (101720225); beta-galactoside alpha-2,3-sialyltransferase (sialyltransferase 4B): St3gal2 (101721682).
- Sialyl T antigen => (Gal)1 (GalNAc)1 (Neu5Ac)2 (Ser/Thr)1. CMP-N-acetylneuraminate + Sialyl T antigen <=> CMP + G00027 (R05914, EC 2.4.3.3, 2.4.3.7). Catalysed by N-acetylgalactosaminide alpha-2,6-sialyltransferase (sialyltransferase 7C): St6galnac3 (101708035); N-acetylgalactosaminide alpha-2,6-sialyltransferase (sialyltransferase 7D): St6galnac4 (101717187); alpha-N-acetylgalactosaminide alpha-2,6-sialyltransferase (sialyltransferase 7A): St6galnac1; alpha-N-acetylgalactosaminide alpha-2,6-sialyltransferase (sialyltransferase 7B): St6galnac2 (101716098).
- Thomsen-Friedenreich antigen => (Gal)1 (GalNAc)1 (Neu5Ac)1 (Ser/Thr)1. CMP-N-acetylneuraminate + Thomsen-Friedenreich antigen <=> CMP + G10794 (R12704, EC 2.4.3.3). Catalysed by alpha-N-acetylgalactosaminide alpha-2,6-sialyltransferase (sialyltransferase 7A): St6galnac1; alpha-N-acetylgalactosaminide alpha-2,6-sialyltransferase (sialyltransferase 7B): St6galnac2.
- Thomsen-Friedenreich antigen => (Gal)1 (GalNAc)1 (GlcNAc)1 (Ser/Thr)1. UDP-N-acetyl-D-glucosamine + Thomsen-Friedenreich antigen <=> UDP + G13153 (R12705). Catalysed by beta-1,3-N-acetylglucosaminyltransferase 3: B3gnt3 (101713138).
- (GalNAc)1 (GlcNAc)1 (Ser/Thr)1 => (Gal)1 (GalNAc)1 (GlcNAc)1 (Ser/Thr)1. UDP-D-galactose + G00031 <=> UDP + G00032 (R07628, EC 2.4.1.-). Catalysed by beta-1,4-galactosyltransferase 5: B4galt5 (101699877).

Compounds on the reference map, across all species:
[Protein]-L-serine; Tn antigen; Thomsen-Friedenreich antigen; (Gal)1 (GalNAc)1 (GlcNAc)1 (Ser/Thr)1; Sialyl T antigen; (Gal)1 (GalNAc)1 (Neu5Ac)2 (Ser/Thr)1; (GalNAc)1 (GlcNAc)1 (Ser/Thr)1; (GalNAc)1 (GlcNAc)2 (Ser/Thr)1; (GalNAc)2 (Ser/Thr)1; (GalNAc)1 (GlcNAc)1 (Ser/Thr)1; (Gal)1 (GalNAc)1 (GlcNAc)1 (Ser/Thr)1; (GalNAc)2 (Ser/Thr)1; (Gal)1 (GalNAc)1 (Ser/Thr)1; Sialyl-Tn antigen; UDP-N-acetyl-D-galactosamine; (Gal)1 (GalNAc)1 (Neu5Ac)1 (Ser/Thr)1; (Gal)1 (GalNAc)1 (GlcNAc)1 (Ser/Thr)1

Modules complete in this genome:
- O-glycan biosynthesis, mucin type core (M00056)

Related pathways:
- Glycosaminoglycan biosynthesis - keratan sulfate
